MapMan bin: Protein modification > glycosylation > O-linked glycosylation > hydroxyproline O-linked glycosylation > hydroxyproline-O-galactosyltransferase (GALT)
Species: Quercus lobata
Database: MapMan bin assignment (PLAZA 5.0)
Identifier: 18.1.2.1.5
Parent bin: Protein modification > glycosylation > O-linked glycosylation > hydroxyproline O-linked glycosylation

Genes assigned to this bin (3):
- LOC115963671 (Galactosyltransferase family protein)
- LOC115982966 (hydroxyproline O-galactosyltransferase GALT5-like)
- LOC115989709 (Galactosyltransferase family protein)
